Nucleotide Salvage Pathway in Chlamydia avium 10DC88
Subsystem of EMBL GEMs Chlamydia avium 10DC88, a genome-scale metabolic model of Chlamydia avium 10DC88. It holds 50 reactions and 15 genes.
The model file names no subsystems; reactions are grouped by the subsystem or pathway that their identifiers have in BiGG, VMH, KEGG or MetaCyc, so a group may be only a fragment of its pathway.

1. Adenylate kinase, EC 2.7.4.3
   AMP + ATP <=> 2 ADP  (cytosol)
   Genes: WP_020359260.1

2. Adentylate kinase (GTP), EC 2.7.4.4
   AMP + GTP <=> ADP + GDP  (cytosol)
   Genes: WP_020359260.1

3. AMP nucleosidase, EC 3.2.2.4
   AMP + H2O => Adenine + Alpha-D-Ribose 5-phosphate  (cytosol)
   Genes: WP_020356559.1

4. Purine-nucleoside phosphorylase (Adenosine), EC 2.4.2.1
   Adenosine + Phosphate <=> Adenine + Alpha-D-Ribose 1-phosphate  (cytosol)

5. Purine-nucleoside phosphorylase (Guanosine), EC 2.4.2.15
   Guanosine + Phosphate <=> Guanine + Alpha-D-Ribose 1-phosphate  (cytosol)

6. Pyrimidine-nucleoside phosphorylase (uracil), EC 2.4.2.3
   Phosphate + Uridine <=> Alpha-D-Ribose 1-phosphate + Uracil  (cytosol)

7. ATP amine hydrolysis (spontaneous), EC 3.5.4.18
   ATP + H+ + H2O => ITP + Ammonium  (cytosol)
   Genes: none (spontaneous)

8. Adentylate kinase (ITP)
   AMP + ITP <=> ADP + IDP  (cytosol)
   Genes: WP_020359260.1

9. Nucleoside triphosphate pyrophosphorylase (itp), EC 3.6.1.8
   H2O + ITP => H+ + IMP + Diphosphate  (cytosol)
   Genes: WP_038500203.1

10. CMP nucleosidase, EC 3.2.2.10
   CMP + H2O => Cytosine + Alpha-D-Ribose 5-phosphate  (cytosol)

11. Cytidylate kinase (CMP), EC 2.7.4.25
   ATP + CMP <=> ADP + CDP  (cytosol)
   Genes: WP_020355879.1

12. Nucleoside-diphosphate kinase (ATP:CDP), EC 2.7.4.6
   ATP + CDP <=> ADP + CTP  (cytosol)
   Genes: WP_020355826.1

13. Nucleoside triphosphate pyrophosphorylase (ctp), EC 3.6.1.8
   CTP + H2O => CMP + H+ + Diphosphate  (cytosol)
   Genes: WP_038500203.1

14. Ribonucleoside triphosphate reductase  CTP, EC 1.17.4.2
   CTP + Reduced thioredoxin => DCTP + H2O + Oxidized thioredoxin  (cytosol)
   Genes: WP_020359184.1

15. DCTP deaminase, EC 3.5.4.13
   DCTP + H+ + H2O => DUTP + Ammonium  (cytosol)
   Genes: WP_020356096.1

16. DUTP diphosphatase, EC 3.6.1.23
   DUTP + H2O => DUMP + H+ + Diphosphate  (cytosol)
   Genes: WP_020356039.1

17. Thymidylate synthase, EC 2.1.1.45
   DUMP + 5,10-Methylenetetrahydrofolate => 7,8-Dihydrofolate + DTMP  (cytosol)

18. DTMP kinase, EC 2.7.4.9
   ATP + DTMP <=> ADP + DTDP  (cytosol)
   Genes: WP_020356206.1

19. Nucleoside-diphosphate kinase (ATP:dTDP), EC 2.7.4.6
   ATP + DTDP <=> ADP + DTTP  (cytosol)
   Genes: WP_020355826.1

20. Nucleoside triphosphate pyrophosphorylase (dttp), EC 3.6.1.19
   DTTP + H2O => DTMP + H+ + Diphosphate  (cytosol)
   Genes: WP_038500203.1

21. Uridylate kinase (dUMP), EC 2.7.4.9
   ATP + DUMP <=> ADP + DUDP  (cytosol)
   Genes: WP_038501082.1

22. Nucleoside-diphosphate kinase (ATP:dUDP), EC 2.7.4.6
   ATP + DUDP <=> ADP + DUTP  (cytosol)
   Genes: WP_020355826.1

23. Nucleoside-diphosphate kinase (ATP:dCDP), EC 2.7.4.6
   ATP + DCDP <=> ADP + DCTP  (cytosol)
   Genes: WP_020355826.1

24. Nucleoside triphosphate pyrophosphorylase (dctp), EC 3.6.1.65
   DCTP + H2O => DCMP + H+ + Diphosphate  (cytosol)
   Genes: WP_038500203.1

25. Cytidylate kinase (dCMP), EC 2.7.4.25
   ATP + DCMP <=> ADP + DCDP  (cytosol)
   Genes: WP_020355879.1

26. Ribonucleoside-diphosphate reductase (CDP), EC 1.17.4.1
   CDP + Reduced thioredoxin => DCDP + H2O + Oxidized thioredoxin  (cytosol)
   Genes: WP_020359184.1 or (WP_038500725.1 and WP_038500728.1)

27. Nucleoside-diphosphate kinase (ATP:GDP), EC 2.7.4.6
   ATP + GDP <=> ADP + GTP  (cytosol)
   Genes: WP_020355826.1

28. Nucleoside-diphosphate kinase (ATP:UDP), EC 2.7.4.6
   ATP + UDP <=> ADP + UTP  (cytosol)
   Genes: WP_020355826.1

29. Nucleoside triphosphate pyrophosphorylase (utp), EC 3.6.1.8
   H2O + UTP => H+ + Diphosphate + UMP  (cytosol)
   Genes: WP_038500203.1

30. UMP kinase, EC 2.7.4.4
   ATP + UMP <=> ADP + UDP  (cytosol)
   Genes: WP_020355879.1 or WP_038501082.1

31. Ribonucleoside triphosphate reductase  UTP, EC 1.17.4.2
   Reduced thioredoxin + UTP => DUTP + H2O + Oxidized thioredoxin  (cytosol)
   Genes: WP_020359184.1

32. 5'-nucleotidase (CMP), EC 3.1.3.91
   CMP + H2O => Cytidine + Phosphate  (cytosol)
   Genes: WP_020356217.1

33. Cytidine deaminase, EC 3.5.4.5
   Cytidine + H+ + H2O => Ammonium + Uridine  (cytosol)

34. 5'-nucleotidase (AMP), EC 3.1.3.5
   AMP + H2O => Adenosine + Phosphate  (cytosol)
   Genes: WP_020356217.1

35. Adenosine kinase, EC 2.7.1.74
   Adenosine + ATP => ADP + AMP + H+  (cytosol)
   Genes: WP_020359260.1

36. Nucleoside triphosphate pyrophosphorylase (gtp), EC 3.6.1.8
   GTP + H2O => GMP + H+ + Diphosphate  (cytosol)
   Genes: WP_038500203.1

37. Guanylate kinase (GMP:ATP), EC 2.7.4.8
   ATP + GMP <=> ADP + GDP  (cytosol)
   Genes: WP_020356324.1

38. Nucleoside triphosphate pyrophosphorylase (atp), EC 3.6.1.8
   ATP + H2O => AMP + H+ + Diphosphate  (cytosol)
   Genes: WP_038500203.1

39. Nucleoside triphosphate tripolyhydrolase
   GTP + H2O => Guanosine + Inorganic triphosphate  (cytosol)

40. Ribonucleoside-diphosphate reductase (ADP), EC 1.17.4.1
   ADP + Reduced thioredoxin => DADP + H2O + Oxidized thioredoxin  (cytosol)
   Genes: WP_020359184.1 or (WP_038500725.1 and WP_038500728.1)

41. Deoxyadenylate kinase, EC 2.7.4.3
   ATP + DAMP <=> ADP + DADP  (cytosol)
   Genes: WP_020355614.1 or WP_020359260.1

42. Nucleoside-diphosphate kinase (ATP:dADP), EC 2.7.4.6
   ATP + DADP <=> ADP + DATP  (cytosol)
   Genes: WP_020355826.1

43. Nucleoside triphosphate pyrophosphorylase (datp), EC 3.6.1.19
   DATP + H2O => DAMP + H+ + Diphosphate  (cytosol)
   Genes: WP_038500203.1

44. Ribonucleoside-diphosphate reductase (GDP), EC 1.17.4.1
   GDP + Reduced thioredoxin => DGDP + H2O + Oxidized thioredoxin  (cytosol)
   Genes: WP_020359184.1 or (WP_038500725.1 and WP_038500728.1)

45. Deoxyguanylate kinase (dGMP:ATP), EC 2.7.4.8
   ATP + DGMP <=> ADP + DGDP  (cytosol)
   Genes: WP_020356324.1

46. Nucleoside-diphosphate kinase (ATP:dGDP), EC 2.7.4.6
   ATP + DGDP <=> ADP + DGTP  (cytosol)
   Genes: WP_020355826.1

47. Nucleoside triphosphate pyrophosphorylase (dgtp), EC 3.6.1.19
   DGTP + H2O => DGMP + H+ + Diphosphate  (cytosol)
   Genes: WP_038500203.1

48. Ribonucleoside-diphosphate reductase (UDP), EC 1.17.4.1
   Reduced thioredoxin + UDP => DUDP + H2O + Oxidized thioredoxin  (cytosol)
   Genes: WP_020359184.1 or (WP_038500725.1 and WP_038500728.1)

49. Ribonucleoside triphosphate reductase  ATP, EC 1.17.4.2
   ATP + Reduced thioredoxin => DATP + H2O + Oxidized thioredoxin  (cytosol)
   Genes: WP_020359184.1

50. Ribonucleoside triphosphate reductase  GTP, EC 1.17.4.2
   GTP + Reduced thioredoxin => DGTP + H2O + Oxidized thioredoxin  (cytosol)
   Genes: WP_020359184.1